One subsystem of EMBL GEMs Desulfovibrio zosterae DSM 11974, a genome-scale metabolic model of Desulfovibrio zosterae DSM 11974: 4 reactions and 5 genes.
The model file names no subsystems; reactions are grouped by the subsystem or pathway that their identifiers have in BiGG, VMH, KEGG or MetaCyc, so a group may be only a fragment of its pathway.

reaction | equation | compartment | EC | gene rule | PMID
Glycine C acetyltransferase  irreversible | L-2-Amino-3-oxobutanoate + CoA → Acetyl-CoA + Glycine | cytosol | 2.3.1.37 | WP_027721575.1 | -
HSDx | L-Homoserine + NAD+ ⇌ L-Aspartate 4-semialdehyde + H+ + NADH | cytosol | 1.1.1.3 | WP_027722491.1 | -
L-allo-Threonine Aldolase | L-Allo-threonine → Acetaldehyde + Glycine | cytosol | 4.1.2.5 | WP_027720915.1 or WP_027722350.1 | -
Threonine aldolase | L-Threonine → Acetaldehyde + Glycine | cytosol | 4.1.2.5 | WP_027720915.1 or WP_027722350.1 or WP_027723165.1 | -

Genes: WP_027721575.1, WP_027722491.1, WP_027720915.1, WP_027722350.1, WP_027723165.1

Subsystem: Glycine, serine, alanine, and threonine metabolism